Xam_BiGG_minimal_media (davidoctaviobotero/Xpm_metabolic_model): Glycerophospholipid metabolism
Organism: Xanthomonas phaseoli pv. manihotis str. CIO151
63 reactions and 17 genes.
The model file names no subsystems; reactions are grouped by the subsystem or pathway that their identifiers have in BiGG, VMH, KEGG or MetaCyc, so a group may be only a fragment of its pathway.

1. CDP-diacylglycerol synthetase (n-C14:0), EC 2.7.7.41
   CDP-1,2-ditetradecanoylglycerol + Diphosphate <-> CTP C9H12N3O14P3 + 1,2-ditetradecanoyl-sn-glycerol 3-phosphate + H+  (cytosol)
   Genes: 1185660.4.peg.503 or 1185660.4.peg.1658

2. CDP-diacylglycerol synthetase (n-C12:0), EC 2.7.7.41
   CDP-1,2-didodecanoylglycerol + Diphosphate <-> CTP C9H12N3O14P3 + 1,2-didodecanoyl-sn-glycerol 3-phosphate  (cytosol)
   Genes: 1185660.4.peg.503 or 1185660.4.peg.1658

3. CDP-diacylglycerol synthetase (n-C14:1), EC 2.7.7.41
   Diphosphate + CDP-1,2-ditetradec-7-enoylglycerol <-> CTP C9H12N3O14P3 + 1,2-ditetradec-7-enoyl-sn-glycerol 3-phosphate  (cytosol)
   Genes: 1185660.4.peg.1658 or 1185660.4.peg.503

4. CDP-diacylglycerol synthetase (n-C16:0), EC 2.7.7.41
   Diphosphate + CDP-1,2-dihexadecanoylglycerol <-> CTP C9H12N3O14P3 + 1,2-dihexadecanoyl-sn-glycerol 3-phosphate + H+  (cytosol)
   Genes: 1185660.4.peg.1658 or 1185660.4.peg.503

5. CDP-diacylglycerol synthetase (n-C16:1), EC 2.7.7.41
   Diphosphate + CDP-1,2-dihexadec-9-enoylglycerol <-> 1,2-dihexadec-9-enoyl-sn-glycerol 3-phosphate + CTP C9H12N3O14P3  (cytosol)
   Genes: 1185660.4.peg.1658 or 1185660.4.peg.503

6. CDP-diacylglycerol synthetase (n-C18:0), EC 2.7.7.41
   CDP-1,2-dioctadecanoylglycerol + Diphosphate <-> CTP C9H12N3O14P3 + 1,2-dioctadecanoyl-sn-glycerol 3-phosphate + H+  (cytosol)
   Genes: 1185660.4.peg.1658 or 1185660.4.peg.503

7. CDP-diacylglycerol synthetase (n-C18:1), EC 2.7.7.41
   Diphosphate + CDP-1,2-dioctadec-11-enoylglycerol <-> CTP C9H12N3O14P3 + 1,2-dioctadec-11-enoyl-sn-glycerol 3-phosphate  (cytosol)
   Genes: 1185660.4.peg.1658 or 1185660.4.peg.503

8. Diacylglycerol kinase (n-C16:0), EC 2.7.1.107
   1,2-dihexadecanoyl-sn-glycerol 3-phosphate + H+ + ADP C10H12N5O10P2 <-> 1,2-Diacyl-sn-glycerol (dihexadecanoyl, n-C16:0) + ATP C10H12N5O13P3  (cytosol)
   Genes: 1185660.4.peg.885

9. Phospholipase A1 (phosphatidate, n-C16:0), EC 3.1.1.32
   2-hexadecanoyl-sn-glycerol 3-phosphate + Hexadecanoate (n-C16:0) + H+ <-> 1,2-dihexadecanoyl-sn-glycerol 3-phosphate + H2O  (cytosol)
   Genes: 1185660.4.peg.1329

10. Phospholipase A2 (phosphatidate, n-C16:0), EC 3.1.1.4
   Hexadecanoate (n-C16:0) + 1-hexadecanoyl-sn-glycerol 3-phosphate <-> 1,2-dihexadecanoyl-sn-glycerol 3-phosphate + H2O  (cytosol)
   Genes: 1185660.4.peg.1329

11. Phospholipase A1 (phosphatidate, n-C14:1), EC 3.1.1.32
   H2O + 1,2-ditetradec-7-enoyl-sn-glycerol 3-phosphate -> 2-tetradec-7-enoyl-sn-glycerol 3-phosphate + Tetradecenoate (n-C14:1)  (cytosol)
   Genes: 1185660.4.peg.1329

12. Lysophospholipase L2 (2-acylglycerophosphotidate, n-C14:1), EC 3.1.1.5
   H2O + 2-tetradec-7-enoyl-sn-glycerol 3-phosphate -> H+ + Glycerol 3-phosphate + Tetradecenoate (n-C14:1)  (cytosol)
   Genes: 1185660.4.peg.477

13. Glycerol-3-phosphate acyltransferase (C12:0), EC 2.3.1.15
   Glycerol 3-phosphate + Dodecanoyl-ACP (n-C12:0ACP) -> 1-dodecanoyl-sn-glycerol 3-phosphate + ACP  (cytosol)
   Genes: 1185660.4.peg.4105

14. 1-tetradecanoyl-sn-glycerol 3-phosphate O-acyltransferase (n-C12:0), EC 2.3.1.51
   H+ + 1-dodecanoyl-sn-glycerol 3-phosphate + Dodecanoyl-ACP (n-C12:0ACP) -> ACP + 1,2-didodecanoyl-sn-glycerol 3-phosphate  (cytosol)
   Genes: 1185660.4.peg.502 or 1185660.4.peg.487 or 1185660.4.peg.176

15. Phospholipase A1 (phosphatidate, n-C12:0), EC 3.1.1.32
   Dodecanoate (n-C12:0) + 2-dodecanoyl-sn-glycerol 3-phosphate + H+ <-> H2O + 1,2-didodecanoyl-sn-glycerol 3-phosphate  (cytosol)
   Genes: 1185660.4.peg.1329

16. Phospholipase A2 (phosphatidate, n-C12:0), EC 3.1.1.4
   Dodecanoate (n-C12:0) + 1-dodecanoyl-sn-glycerol 3-phosphate + 2 H+ <-> H2O + 1,2-didodecanoyl-sn-glycerol 3-phosphate  (cytosol)
   Genes: 1185660.4.peg.1329

17. Glycerol-3-phosphate acyltransferase (C14:0), EC 2.3.1.15
   Glycerol 3-phosphate + Myristoyl-ACP (n-C14:0ACP) -> 1-tetradecanoyl-sn-glycerol 3-phosphate + ACP  (cytosol)
   Genes: 1185660.4.peg.4105

18. 1-tetradecanoyl-sn-glycerol 3-phosphate O-acyltransferase (n-C14:0), EC 2.3.1.51
   1-tetradecanoyl-sn-glycerol 3-phosphate + Myristoyl-ACP (n-C14:0ACP) -> 1,2-ditetradecanoyl-sn-glycerol 3-phosphate + ACP  (cytosol)
   Genes: 1185660.4.peg.487 or 1185660.4.peg.176 or 1185660.4.peg.502

19. Phospholipase A1 (phosphatidate, n-C14:0), EC 3.1.1.32
   H2O + 1,2-ditetradecanoyl-sn-glycerol 3-phosphate <-> 2-tetradecanoyl-sn-glycerol 3-phosphate + Tetradecanoate (n-C14:0)  (cytosol)
   Genes: 1185660.4.peg.1329

20. Lysophospholipase L2 (2-acylglycerophosphotidate, n-C14:0), EC 3.1.1.5
   2 H+ + Glycerol 3-phosphate + Tetradecanoate (n-C14:0) <-> H2O + 2-tetradecanoyl-sn-glycerol 3-phosphate  (cytosol)
   Genes: 1185660.4.peg.477

21. Lysophospholipase L1 (2-acylglycerophosphotidate, n-C14:0), EC 3.1.1.5
   H+ + Glycerol 3-phosphate + Tetradecanoate (n-C14:0) <-> 1-tetradecanoyl-sn-glycerol 3-phosphate + H2O  (cytosol)
   Genes: 1185660.4.peg.477

22. Phospholipase A2 (phosphatidate, n-C14:0), EC 3.1.1.4
   1-tetradecanoyl-sn-glycerol 3-phosphate + H+ + Tetradecanoate (n-C14:0) <-> H2O + 1,2-ditetradecanoyl-sn-glycerol 3-phosphate  (cytosol)
   Genes: 1185660.4.peg.1329

23. Glycerol-3-phosphate acyltransferase (C14:1), EC 2.3.1.15
   Cis-tetradec-7-enoyl-[acyl-carrier protein] (n-C14:1) + Glycerol 3-phosphate + H+ -> ACP + 1-tetradec-7-enoyl-sn-glycerol 3-phosphate  (cytosol)
   Genes: 1185660.4.peg.4105

24. 1-tetradec-7-enoyl-sn-glycerol 3-phosphate O-acyltransferase (n-C14:1), EC 2.3.1.51
   Cis-tetradec-7-enoyl-[acyl-carrier protein] (n-C14:1) + 1-tetradec-7-enoyl-sn-glycerol 3-phosphate -> 1,2-ditetradec-7-enoyl-sn-glycerol 3-phosphate + ACP  (cytosol)
   Genes: 1185660.4.peg.502 or 1185660.4.peg.487 or 1185660.4.peg.176

25. Phospholipase A2 (phosphatidate, n-C14:1), EC 3.1.1.4
   H2O + 1,2-ditetradec-7-enoyl-sn-glycerol 3-phosphate -> 1-tetradec-7-enoyl-sn-glycerol 3-phosphate + Tetradecenoate (n-C14:1)  (cytosol)
   Genes: 1185660.4.peg.1329

26. Lysophospholipase L1 (2-acylglycerophosphotidate, n-C14:1), EC 3.1.1.5
   H2O + 1-tetradec-7-enoyl-sn-glycerol 3-phosphate -> H+ + Glycerol 3-phosphate + Tetradecenoate (n-C14:1)  (cytosol)
   Genes: 1185660.4.peg.477

27. Glycerol-3-phosphate acyltransferase (C16:0), EC 2.3.1.15
   Glycerol 3-phosphate + 3 H+ + Palmitoyl-ACP (n-C16:0ACP) -> 1-hexadecanoyl-sn-glycerol 3-phosphate + ACP  (cytosol)
   Genes: 1185660.4.peg.4105

28. 1-hexadecanoyl-sn-glycerol 3-phosphate O-acyltransferase (n-C16:0), EC 2.3.1.51
   1-hexadecanoyl-sn-glycerol 3-phosphate + Palmitoyl-ACP (n-C16:0ACP) -> 1,2-dihexadecanoyl-sn-glycerol 3-phosphate + ACP  (cytosol)
   Genes: 1185660.4.peg.487 or 1185660.4.peg.176 or 1185660.4.peg.502

29. Glycerol-3-phosphate acyltransferase (C16:1), EC 2.3.1.15
   Glycerol 3-phosphate + Cis-hexadec-9-enoyl-[acyl-carrier protein] (n-C16:1) + 3 H+ -> 1-hexadec-9-enoyl-sn-glycerol 3-phosphate + ACP  (cytosol)
   Genes: 1185660.4.peg.4105

30. 1-hexadec-7-enoyl-sn-glycerol 3-phosphate O-acyltransferase (n-C16:1), EC 2.3.1.51
   1-hexadec-9-enoyl-sn-glycerol 3-phosphate + Cis-hexadec-9-enoyl-[acyl-carrier protein] (n-C16:1) + H+ -> 1,2-dihexadec-9-enoyl-sn-glycerol 3-phosphate + ACP  (cytosol)
   Genes: 1185660.4.peg.487 or 1185660.4.peg.176 or 1185660.4.peg.502

31. Glycerol-3-phosphate acyltransferase (C18:0), EC 2.3.1.15
   Octadecanoyl-ACP (n-C18:0ACP) + Glycerol 3-phosphate + H+ -> ACP + 1-octadecanoyl-sn-glycerol 3-phosphate  (cytosol)
   Genes: 1185660.4.peg.4105

32. 1-octadecanoyl-sn-glycerol 3-phosphate O-acyltransferase (n-C18:0), EC 2.3.1.51
   Octadecanoyl-ACP (n-C18:0ACP) + 2 H+ + 1-octadecanoyl-sn-glycerol 3-phosphate -> ACP + 1,2-dioctadecanoyl-sn-glycerol 3-phosphate  (cytosol)
   Genes: 1185660.4.peg.176 or 1185660.4.peg.487 or 1185660.4.peg.502

33. Phospholipase A2 (phosphatidate, n-C18:0), EC 3.1.1.4
   H+ + 1-octadecanoyl-sn-glycerol 3-phosphate + Octadecanoate (n-C18:0) -> H2O + 1,2-dioctadecanoyl-sn-glycerol 3-phosphate  (cytosol)
   Genes: 1185660.4.peg.1329

34. Glycerol-3-phosphate acyltransferase (C18:1), EC 2.3.1.15
   Glycerol 3-phosphate + Cis-octadec-11-enoyl-[acyl-carrier protein] (n-C18:1) + H+ -> 1-octadec-11-enoyl-sn-glycerol 3-phosphate + ACP  (cytosol)
   Genes: 1185660.4.peg.4105

35. 1-octadec-7-enoyl-sn-glycerol 3-phosphate O-acyltransferase (n-C18:1), EC 2.3.1.51
   1-octadec-11-enoyl-sn-glycerol 3-phosphate + Cis-octadec-11-enoyl-[acyl-carrier protein] (n-C18:1) -> ACP + 1,2-dioctadec-11-enoyl-sn-glycerol 3-phosphate  (cytosol)
   Genes: 1185660.4.peg.502 or 1185660.4.peg.176 or 1185660.4.peg.487

36. Glycerol-3-phosphate dehydrogenase (NAD), EC 1.1.1.8, 1.1.1.94
   NADH + Dihydroxyacetone phosphate + H+ <-> Glycerol 3-phosphate + NAD+  (cytosol)
   Genes: 1185660.4.peg.202 or 1185660.4.peg.202

37. Glycerophosphodiester phosphodiesterase (Glycerophosphoglycerol), EC 3.1.4.46
   Glycerol 3-phosphate + Glycerol + H+ <-> Glycerophosphoglycerol + H2O  (cytosol)
   Genes: 1185660.4.peg.1164 or 1185660.4.peg.78

38. Lysophospholipase L1 (2-acylglycerophosphotidate, n-C12:0), EC 3.1.1.5
   Dodecanoate (n-C12:0) + Glycerol 3-phosphate + H+ -> 1-dodecanoyl-sn-glycerol 3-phosphate + H2O  (cytosol)
   Genes: 1185660.4.peg.477

39. Lysophospholipase L1 (2-acylglycerophosphotidate, n-C16:0), EC 3.1.1.5
   2 H+ + Hexadecanoate (n-C16:0) + Glycerol 3-phosphate -> H2O + 1-hexadecanoyl-sn-glycerol 3-phosphate  (cytosol)
   Genes: 1185660.4.peg.477

40. Lysophospholipase L1 (2-acylglycerophosphotidate, n-C18:0), EC 3.1.1.5
   H+ + Glycerol 3-phosphate + Octadecanoate (n-C18:0) -> H2O + 1-octadecanoyl-sn-glycerol 3-phosphate  (cytosol)
   Genes: 1185660.4.peg.477

41. Lysophospholipase L2 (2-acylglycerophosphotidate, n-C12:0), EC 3.1.1.5
   Dodecanoate (n-C12:0) + Glycerol 3-phosphate + 2 H+ -> H2O + 2-dodecanoyl-sn-glycerol 3-phosphate  (cytosol)
   Genes: 1185660.4.peg.477

42. Lysophospholipase L2 (2-acylglycerophosphotidate, n-C16:0), EC 3.1.1.5
   Hexadecanoate (n-C16:0) + Glycerol 3-phosphate + H+ -> 2-hexadecanoyl-sn-glycerol 3-phosphate + H2O  (cytosol)
   Genes: 1185660.4.peg.477

43. Lysophospholipase L2 (2-acylglycerophosphotidate, n-C18:0), EC 3.1.1.5
   H+ + Glycerol 3-phosphate + Octadecanoate (n-C18:0) -> H2O + 2-octadecanoyl-sn-glycerol 3-phosphate  (cytosol)
   Genes: 1185660.4.peg.477

44. Phospholipase A1 (phosphatidate, n-C18:0), EC 3.1.1.32
   2-octadecanoyl-sn-glycerol 3-phosphate + Octadecanoate (n-C18:0) + H+ -> H2O + 1,2-dioctadecanoyl-sn-glycerol 3-phosphate  (cytosol)
   Genes: 1185660.4.peg.1329

45. Phosphatidylglycerol synthase (n-C12:0), EC 2.7.8.5
   Phosphatidylglycerophosphate (didodecanoyl, n-C12:0) + CMP C9H12N3O8P <-> CDP-1,2-didodecanoylglycerol + Glycerol 3-phosphate  (cytosol)
   Genes: 1185660.4.peg.496 or 1185660.4.peg.2313

46. Phosphatidylserine syntase (n-C12:0), EC 2.7.8.8
   CDP-1,2-didodecanoylglycerol + L-Serine -> Phosphatidylserine (didodecanoyl, n-C12:0) + 2 H+ + CMP C9H12N3O8P  (cytosol)
   Genes: 1185660.4.peg.3482 or 1185660.4.peg.2356

47. Phosphatidylglycerol synthase (n-C16:0), EC 2.7.8.5
   H+ + Phosphatidylglycerophosphate (dihexadecanoyl, n-C16:0) + CMP C9H12N3O8P <-> Glycerol 3-phosphate + CDP-1,2-dihexadecanoylglycerol  (cytosol)
   Genes: 1185660.4.peg.496 or 1185660.4.peg.2313

48. Phosphatidylserine syntase (n-C16:0), EC 2.7.8.8
   L-Serine + CDP-1,2-dihexadecanoylglycerol -> Phosphatidylserine (dihexadecanoyl, n-C16:0) + H+ + CMP C9H12N3O8P  (cytosol)
   Genes: 1185660.4.peg.3482 or 1185660.4.peg.2356

49. Phosphatidylglycerol synthase (n-C16:1), EC 2.7.8.5
   Phosphatidylglycerophosphate (dihexadec-9-enoyl, n-C16:1) + H+ + CMP C9H12N3O8P <-> Glycerol 3-phosphate + CDP-1,2-dihexadec-9-enoylglycerol  (cytosol)
   Genes: 1185660.4.peg.2313 or 1185660.4.peg.496

50. Phosphatidylserine syntase (n-C16:1), EC 2.7.8.8
   L-Serine + CDP-1,2-dihexadec-9-enoylglycerol -> 2 H+ + Phosphatidylserine (dihexadec-9-enoyl, n-C16:1) + CMP C9H12N3O8P  (cytosol)
   Genes: 1185660.4.peg.2356 or 1185660.4.peg.3482

51. Phosphatidylglycerol synthase (n-C18:0), EC 2.7.8.5
   Phosphatidylglycerophosphate (dioctadecanoyl, n-C18:0) + H+ + CMP C9H12N3O8P <-> CDP-1,2-dioctadecanoylglycerol + Glycerol 3-phosphate  (cytosol)
   Genes: 1185660.4.peg.2313 or 1185660.4.peg.496

52. Phosphatidylserine syntase (n-C18:0), EC 2.7.8.8
   CDP-1,2-dioctadecanoylglycerol + L-Serine -> Phosphatidylserine (dioctadecanoyl, n-C18:0) + H+ + CMP C9H12N3O8P  (cytosol)
   Genes: 1185660.4.peg.2356 or 1185660.4.peg.3482

53. Phosphatidylglycerol synthase (n-C18:1), EC 2.7.8.5
   Phosphatidylglycerophosphate (dioctadec-11-enoyl, n-C18:1) + CMP C9H12N3O8P <-> Glycerol 3-phosphate + CDP-1,2-dioctadec-11-enoylglycerol  (cytosol)
   Genes: 1185660.4.peg.2313 or 1185660.4.peg.496

54. Phosphatidylserine syntase (n-C18:1), EC 2.7.8.8
   L-Serine + CDP-1,2-dioctadec-11-enoylglycerol -> Phosphatidylserine (dioctadec-11-enoyl, n-C18:1) + 2 H+ + CMP C9H12N3O8P  (cytosol)
   Genes: 1185660.4.peg.3482 or 1185660.4.peg.2356

55. Phosphatidylserine decarboxylase (n-C18:1), EC 4.1.1.65
   Phosphatidylethanolamine (dioctadec-11-enoyl, n-C18:1) + CO2 <-> Phosphatidylserine (dioctadec-11-enoyl, n-C18:1) + 2 H+  (cytosol)
   Genes: 1185660.4.peg.2635

56. Phosphatidylserine decarboxylase (n-C18:0), EC 4.1.1.65
   Phosphatidylethanolamine (dioctadecanoyl, n-C18:0) + CO2 <-> Phosphatidylserine (dioctadecanoyl, n-C18:0) + H+  (cytosol)
   Genes: 1185660.4.peg.2635

57. Phosphatidylserine decarboxylase (n-C16:1), EC 4.1.1.65
   CO2 + Phosphatidylethanolamine (dihexadec-9enoyl, n-C16:1) <-> 2 H+ + Phosphatidylserine (dihexadec-9-enoyl, n-C16:1)  (cytosol)
   Genes: 1185660.4.peg.2635

58. Phosphatidylserine decarboxylase (n-C16:0), EC 4.1.1.65
   CO2 + Phosphatidylethanolamine (dihexadecanoyl, n-C16:0) <-> Phosphatidylserine (dihexadecanoyl, n-C16:0) + H+  (cytosol)
   Genes: 1185660.4.peg.2635

59. Phosphatidylserine decarboxylase (n-C12:0), EC 4.1.1.65
   Phosphatidylethanolamine (didodecanoyl, n-C12:0) + CO2 <-> Phosphatidylserine (didodecanoyl, n-C12:0) + 2 H+  (cytosol)
   Genes: 1185660.4.peg.2635

60. Glycerophosphodiester phosphodiesterase (Glycerophosphocholine), EC 3.1.4.2, 3.1.4.46
   H2O + Sn-Glycero-3-phosphocholine -> Choline C5H14NO + Glycerol 3-phosphate + H+  (cytosol)
   Genes: 1185660.4.peg.78 or 1185660.4.peg.1164

61. Glycerophosphodiester phosphodiesterase (Glycerophosphoethanolamine), EC 3.1.4.2, 3.1.4.46
   H2O + Sn-Glycero-3-phosphoethanolamine -> Glycerol 3-phosphate + H+ + Ethanolamine  (cytosol)
   Genes: 1185660.4.peg.78 or 1185660.4.peg.1164

62. Lysophospholipase L2 (2-acylglycerophosphoethanolamine, n-C16:0), EC 3.1.1.5
   Hexadecanoate (n-C16:0) + H+ + Sn-Glycero-3-phosphoethanolamine <-> H2O + 2-Acyl-sn-glycero-3-phosphoethanolamine (n-C16:0)  (cytosol)
   Genes: 1185660.4.peg.477

63. Lysophospholipase L2 (2-acylglycerophosphoethanolamine, n-C18:0), EC 3.1.1.5
   Sn-Glycero-3-phosphoethanolamine + H+ + Octadecanoate (n-C18:0) <-> 2-Acyl-sn-glycero-3-phosphoethanolamine (n-C18:0) + H2O  (cytosol)
   Genes: 1185660.4.peg.477

Genes: 1185660.4.peg.502, 1185660.4.peg.487, 1185660.4.peg.176, 1185660.4.peg.885, 1185660.4.peg.503, 1185660.4.peg.1658, 1185660.4.peg.4105, 1185660.4.peg.202, 1185660.4.peg.78, 1185660.4.peg.1164, 1185660.4.peg.477, 1185660.4.peg.496, 1185660.4.peg.2313, 1185660.4.peg.1329, 1185660.4.peg.2635, 1185660.4.peg.3482, 1185660.4.peg.2356